Cell wall organisation > cutin and suberin > cuticular lipid formation > alkane-forming pathway > CER1-CER3 alkane-forming complex > electron supply module > electron shuttle hemoprotein (Cyt-b5)
Glycine max, MapMan bin assignment (MapMan store resource 533)

Identifier: 21.9.1.7.1.3.2
Parent bin: Cell wall organisation > cutin and suberin > cuticular lipid formation > alkane-forming pathway > CER1-CER3 alkane-forming complex > electron supply module

Genes assigned to this bin (13):
- LOC100785360 (cytochrome b5)
- LOC100306380 (uncharacterized LOC100306380)
- LOC100305929 (uncharacterized LOC100305929)
- LOC100798640 (cytochrome b5)
- LOC100306652 (putative cytochrome B5)
- LOC100500611 (cytochrome b5)
- LOC100500537 (cytochrome b5 family protein)
- glyma.04g044300
- LOC113001935 (cytochrome B5)
- LOC100500069 (uncharacterized LOC100500069)
- CB5-A2 (cytochrome b5)
- LOC100305546 (cytochrome b5-like heme/steroid binding domain-containing protein)
- LOC100788796 (cytochrome b5)
